Chromatin organisation > organelle machinery > SWI-B chromatin-remodeling complexes > component SWIB
Eucalyptus grandis, MapMan bin assignment (PLAZA 5.0)

Identifier: 12.6.1.1
Parent bin: Chromatin organisation > organelle machinery > SWI-B chromatin-remodeling complexes

Genes assigned to this bin (2):
- LOC104441285 (protein TRI1)
- LOC104453117 (uncharacterized LOC104453117)
